Phenylacetate degradation in Clostridium cellulovorans 743B

Class: Aromatic compound metabolism. Proteins placed by automatic annotation (unreviewed entries).

Member: phenylacetate--CoA ligase (EC 6.2.1.30). Genes: Clocel_4163 (D9SMG8)
  2-phenylacetate + ATP + CoA = phenylacetyl-CoA + AMP + diphosphate [RHEA:20956]
